L-proline biosynthesis in Pseudomonas abietaniphila

Class: Amino-acid biosynthesis. Proteins placed by automatic annotation (unreviewed entries).

Sub-pathway: L-glutamate 5-semialdehyde from L-glutamate
Step 1 of 2: glutamate 5-kinase (EC 2.7.2.11). Genes: proB (SAMN05216605_103373, A0A1G7XRQ3)
  L-glutamate + ATP = L-glutamyl 5-phosphate + ADP [RHEA:14877]
Step 2 of 2: glutamate-5-semialdehyde dehydrogenase (EC 1.2.1.41). Genes: proA (SAMN05216605_11676, A0A1G8MV53)
  L-glutamate 5-semialdehyde + phosphate + NADP(+) = L-glutamyl 5-phosphate + NADPH + H(+) [RHEA:19541]

Sub-pathway: L-proline from L-glutamate 5-semialdehyde
Step 1 of 1: pyrroline-5-carboxylate reductase (EC 1.5.1.2). Genes: proC (SAMN05216605_104228, A0A1G7ZBX3), proC (SAMN05216605_10543, A0A1G8AG88)
  L-proline + NADP(+) = (S)-1-pyrroline-5-carboxylate + NADPH + 2 H(+) [RHEA:14109]
  L-proline + NAD(+) = (S)-1-pyrroline-5-carboxylate + NADH + 2 H(+) [RHEA:14105]
